A KEGG organism pathway
Organism: Brucella suis 1330 (Prokaryotes > Bacteria > Alphaproteobacteria > Brucella)
Derived from the reference map by orthology, which does not show that the pathway is active here.

Reaction sequence 1
(1) Acetyl-CoA + Oxaloacetate <=> Citrate. Citrate + CoA <=> Acetyl-CoA + H2O + Oxaloacetate (R00351, EC 2.3.3.1). Catalysed by citrate synthase: gltA (BS1330_I1144).
(2) Citrate <=> Isocitrate. Citrate <=> cis-Aconitate + H2O (R01325, EC 4.2.1.3). Catalysed by aconitate hydratase: acnA (BS1330_I0093). Then: Isocitrate <=> cis-Aconitate + H2O (R01900, EC 4.2.1.3). Catalysed by aconitate hydratase: acnA. Alternatively: Citrate <=> Isocitrate (R01324, EC 4.2.1.3). Catalysed by aconitate hydratase: acnA.
(3) Isocitrate => 2-Oxoglutarate. Isocitrate + NADP+ <=> Oxalosuccinate + NADPH + H+ (R01899, EC 1.1.1.42). Catalysed by isocitrate dehydrogenase: BS1330_I1195. Then: Oxalosuccinate <=> 2-Oxoglutarate + CO2 (R00268, EC 1.1.1.42). Catalysed by isocitrate dehydrogenase: BS1330_I1195. Alternatively: Isocitrate + NADP+ <=> 2-Oxoglutarate + CO2 + NADPH + H+ (R00267, EC 1.1.1.42). Catalysed by isocitrate dehydrogenase: BS1330_I1195.
(4) 2-Oxoglutarate + Enzyme N6-(lipoyl)lysine => [Dihydrolipoyllysine-residue succinyltransferase] S-succinyldihydrolipoyllysine. 2-Oxoglutarate + Thiamin diphosphate <=> 3-Carboxy-1-hydroxypropyl-ThPP + CO2 (R00621, EC 1.2.4.2). Catalysed by 2-oxoglutarate dehydrogenase E1 component: sucA (BS1330_I1917). Then: 3-Carboxy-1-hydroxypropyl-ThPP + Enzyme N6-(lipoyl)lysine <=> [Dihydrolipoyllysine-residue succinyltransferase] S-succinyldihydrolipoyllysine + Thiamin diphosphate (R03316, EC 1.2.4.2). Catalysed by 2-oxoglutarate dehydrogenase E1 component: sucA. Alternatively: 2-Oxoglutarate + Enzyme N6-(lipoyl)lysine <=> [Dihydrolipoyllysine-residue succinyltransferase] S-succinyldihydrolipoyllysine + CO2 (R01700, EC 1.2.4.2). Catalysed by 2-oxoglutarate dehydrogenase E1 component: sucA.
(5) [Dihydrolipoyllysine-residue succinyltransferase] S-succinyldihydrolipoyllysine <=> Succinyl-CoA + Enzyme N6-(dihydrolipoyl)lysine. Succinyl-CoA + Enzyme N6-(dihydrolipoyl)lysine <=> CoA + [Dihydrolipoyllysine-residue succinyltransferase] S-succinyldihydrolipoyllysine (R02570, EC 2.3.1.61). Catalysed by 2-oxoglutarate dehydrogenase E2 component (dihydrolipoamide succinyltransferase): sucB (BS1330_I1916).
(6) Enzyme N6-(dihydrolipoyl)lysine <=> Enzyme N6-(lipoyl)lysine. Enzyme N6-(dihydrolipoyl)lysine + NAD+ <=> Enzyme N6-(lipoyl)lysine + NADH + H+ (R07618, EC 1.8.1.4). Catalysed by dihydrolipoyl dehydrogenase: lpdA-1 (BS1330_I1122), lpdA-2 (BS1330_I1912), lpdA-3 (BS1330_II0522).
(7) Succinyl-CoA <=> Succinate. ATP + Succinate + CoA <=> ADP + Orthophosphate + Succinyl-CoA (R00405, EC 6.2.1.5). Catalysed by succinyl-CoA synthetase alpha subunit: sucD (BS1330_I1919); succinyl-CoA synthetase beta subunit: sucC (BS1330_I1920). Alternatively: Succinyl-CoA + Acetate <=> Acetyl-CoA + Succinate (R10343, EC 2.8.3.18). Catalysed by succinyl-CoA:acetate CoA-transferase: BS1330_I1054.
(8) Succinate <=> Fumarate. Quinone + Succinate <=> Hydroquinone + Fumarate (R02164, EC 1.3.5.1). Catalysed by succinate dehydrogenase flavoprotein subunit: sdhA (BS1330_I1896); succinate dehydrogenase iron-sulfur subunit: sdhB (BS1330_I1895); succinate dehydrogenase cytochrome b subunit: sdhC (BS1330_I1898); succinate dehydrogenase membrane anchor subunit: BS1330_I1897.
(9) Fumarate <=> (S)-Malate. (S)-Malate <=> Fumarate + H2O (R01082, EC 4.2.1.2). Catalysed by fumarate hydratase, class I: fumB (BS1330_I0957); fumarate hydratase, class II: fumC (BS1330_II0189).
(10) (S)-Malate <=> Oxaloacetate. (S)-Malate + NAD+ <=> Oxaloacetate + NADH + H+ (R00342, EC 1.1.1.37). Catalysed by malate dehydrogenase: mdh (BS1330_I1921).

Reaction sequence 2
(1) Pyruvate + Thiamin diphosphate => 2-(alpha-Hydroxyethyl)thiamine diphosphate. Pyruvate + Thiamin diphosphate <=> 2-(alpha-Hydroxyethyl)thiamine diphosphate + CO2 (R00014, EC 1.2.4.1). Catalysed by pyruvate dehydrogenase E1 component subunit alpha: pdhA (BS1330_I1125); pyruvate dehydrogenase E1 component subunit beta: pdhB (BS1330_I1124).
(2) 2-(alpha-Hydroxyethyl)thiamine diphosphate + Enzyme N6-(lipoyl)lysine <=> [Dihydrolipoyllysine-residue acetyltransferase] S-acetyldihydrolipoyllysine + Thiamin diphosphate (R03270, EC 1.2.4.1). Catalysed by pyruvate dehydrogenase E1 component subunit alpha: pdhA; pyruvate dehydrogenase E1 component subunit beta: pdhB.
(3) [Dihydrolipoyllysine-residue acetyltransferase] S-acetyldihydrolipoyllysine <=> Acetyl-CoA + Enzyme N6-(dihydrolipoyl)lysine. Acetyl-CoA + Enzyme N6-(dihydrolipoyl)lysine <=> CoA + [Dihydrolipoyllysine-residue acetyltransferase] S-acetyldihydrolipoyllysine (R02569, EC 2.3.1.12). Catalysed by pyruvate dehydrogenase E2 component (dihydrolipoyllysine-residue acetyltransferase): aceF (BS1330_I1123), BS1330_II0033.
- Alternative to steps 1-3: Pyruvate => Acetyl-CoA. Pyruvate + CoA + NAD+ <=> Acetyl-CoA + CO2 + NADH + H+ (R00209, EC 1.2.1.104). Catalysed by pyruvate dehydrogenase E1 component subunit alpha: pdhA; pyruvate dehydrogenase E1 component subunit beta: pdhB; dihydrolipoyl dehydrogenase: lpdA-1, lpdA-2, lpdA-3; pyruvate dehydrogenase E2 component (dihydrolipoyllysine-residue acetyltransferase): aceF, BS1330_II0033.
(4) Enzyme N6-(dihydrolipoyl)lysine <=> Enzyme N6-(lipoyl)lysine. Reaction R07618 (lpdA-1, lpdA-2, lpdA-3), as in step 6 of reaction sequence 1.

Further reactions
- Oxaloacetate => Phosphoenolpyruvate. ATP + Oxaloacetate <=> ADP + Phosphoenolpyruvate + CO2 (R00341, EC 4.1.1.49). Catalysed by phosphoenolpyruvate carboxykinase (ATP): pckA (BS1330_I2083).
- Pyruvate => Oxaloacetate. ATP + Pyruvate + HCO3- <=> ADP + Orthophosphate + Oxaloacetate (R00344, EC 6.4.1.1). Catalysed by pyruvate carboxylase: pyc (BS1330_I1775).

Compounds on the reference map, across all species
Pyruvate; Acetyl-CoA; 2-Oxoglutarate; Oxaloacetate; Succinate; Thiamin diphosphate; Phosphoenolpyruvate; Succinyl-CoA; Fumarate; (S)-Malate; Citrate; Isocitrate; cis-Aconitate; 2-(alpha-Hydroxyethyl)thiamine diphosphate; Oxalosuccinate; 3-Carboxy-1-hydroxypropyl-ThPP; Enzyme N6-(lipoyl)lysine; Enzyme N6-(dihydrolipoyl)lysine; [Dihydrolipoyllysine-residue succinyltransferase] S-succinyldihydrolipoyllysine; [Dihydrolipoyllysine-residue acetyltransferase] S-acetyldihydrolipoyllysine

Name of this pathway: Citrate cycle (TCA cycle) - Brucella suis 1330
KEGG pathway bsi00020
Class: Metabolism > Carbohydrate metabolism

The citrate cycle (TCA cycle, Krebs cycle) is an important aerobic pathway for the final steps of the oxidation of carbohydrates and fatty acids. The cycle starts with acetyl-CoA, the activated form of acetate, derived from glycolysis and pyruvate oxidation for carbohydrates and from beta oxidation of fatty acids. The two-carbon acetyl group in acetyl-CoA is transferred to the four-carbon compound of oxaloacetate to form the six-carbon compound of citrate. In a series of reactions two carbons in citrate are oxidized to CO2 and the reaction pathway supplies NADH for use in the oxidative phosphorylation and other metabolic processes. The pathway also supplies important precursor metabolites including 2-oxoglutarate. At the end of the cycle the remaining four-carbon part is transformed back to oxaloacetate. According to the genome sequence data, many organisms seem to lack genes for the full cycle, but contain genes for specific segments.

Modules complete in this genome
- Citrate cycle, first carbon oxidation, oxaloacetate => 2-oxoglutarate (M00010)
- Citrate cycle, second carbon oxidation, 2-oxoglutarate => oxaloacetate (M00011)
- Gluconeogenesis, oxaloacetate => fructose-6P (M00003)
- Citrate cycle (TCA cycle, Krebs cycle) (M00009)
- Pyruvate oxidation, pyruvate => acetyl-CoA (M00307)

Related pathways
- Glycolysis / Gluconeogenesis; Ascorbate and aldarate metabolism; Fatty acid biosynthesis; Fatty acid degradation; Oxidative phosphorylation; Arginine biosynthesis; Alanine, aspartate and glutamate metabolism; Valine, leucine and isoleucine degradation; Tyrosine metabolism; D-Amino acid metabolism; Glyoxylate and dicarboxylate metabolism
